# Other types of O-glycan biosynthesis - Cyprinodon variegatus (sheepshead minnow)
KEGG pathway cvg00514
Organism: Cyprinodon variegatus (sheepshead minnow) (Eukaryotes > Animals > Fishes > other Teleostei)
Derived from the reference map by orthology, which does not show that the pathway is active here.
Class: Metabolism > Glycan biosynthesis and metabolism

O-linked glycosylation is the attachment of monosaccharides to the hydroxyl groups of amino acids, mostly serine and threonine, and is found in eukaryotes, archaea and bacteria. O-glycans exhibit diverse types of modifications where the innermost monosaccharide is N-acetylgalactosamine (map00512), mannose in mammals (map00515), and others (this map) including N-acetylglucosamine, fucose, glucose, galactose, mannose in yeast and arabinose in plants.

Reactions:
- UDP-alpha-D-galactose + Procollagen 5-hydroxy-L-lysine <=> UDP + 5-(D-Galactosyloxy)-L-lysine-procollagen (R03380, EC 2.4.1.50). Catalysed by collagen beta-1,O-galactosyltransferase: colgalt1 (107083404), cercam (107088720), colgalt2b (107089716), colgalt1a (107093391), 107101488; lysyl hydroxylase/galactosyltransferase/glucosyltransferase: plod3 (107102307).
- UDP-glucose + 5-(D-Galactosyloxy)-L-lysine-procollagen <=> UDP + 1,2-D-Glucosyl-5-D-(galactosyloxy)-L-lysine-procollagen (R04491, EC 2.4.1.66). Catalysed by lysyl hydroxylase/galactosyltransferase/glucosyltransferase: plod3.
- UDP-N-acetyl-D-galactosamine + [Protein]-L-serine <=> UDP + Tn antigen (R05907, EC 2.4.1.41). Catalysed by polypeptide N-acetylgalactosaminyltransferase: galnt11 (107080923), galnt3 (107082058), galnt1 (107082261), galnt12 (107083284), galnt4 (107083287), galnt15 (107084338), galnt8 (107085707), 107086789, galnt13 (107087121), galnt5 (107087141), galnt9 (107087857), galnt10 (107089676), 107089696, galnt18b (107090216), galnt2 (107092150), 107094824, 107095151, 107096271, galnt17 (107097059), 107097951, 107097954, 107099384, galnt7 (107099603), galnt16 (107104485).
- UDP-D-galactose + Tn antigen <=> UDP + Thomsen-Friedenreich antigen (R05908, EC 2.4.1.122). Catalysed by glycoprotein-N-acetylgalactosamine 3-beta-galactosyltransferase: c1galt1lb (107082129), c1galt1la (107086750), c1galt1a (107102737); C1GALT1-specific chaperone 1: c1galt1c1 (107093337).
- Dolichyl phosphate D-mannose + [Protein]-L-serine <=> Dolichyl phosphate + G13027 (R07620, EC 2.4.1.109). Catalysed by dolichyl-phosphate-mannose-protein mannosyltransferase: pomt1 (107096919), pomt2 (107097084).
- UDP-D-xylose + G13051 <=> UDP + G03532 (R09290, EC 2.4.2.42). Catalysed by UDP-D-xylose:beta-D-glucoside alpha-1,3-D-xylosyltransferase: gxylt2 (107082360), 107089510, gxylt1b (107093311).
- GDP-L-fucose + [Protein]-L-serine <=> GDP + G13052 (R09295, EC 2.4.1.221). Catalysed by peptide-O-fucosyltransferase: pofut2 (107088031), 107104965.
- UDP-N-acetyl-D-glucosamine + G13052 <=> UDP + G13053 (R09296, EC 2.4.1.222). Catalysed by fringe: mfng (107084259), lfng (107084747), rfng (107087619), 107099338.
- CMP-N-acetylneuraminate + G13054 <=> CMP + G05914 (R09297, EC 2.4.3.6). Catalysed by N-acetyllactosaminide alpha-2,3-sialyltransferase (sialyltransferase 6): st3gal3 (107105033).
- CMP-N-acetylneuraminate + G13054 <=> CMP + G10982 (R09298, EC 2.4.3.1). Catalysed by beta-galactoside alpha-2,6-sialyltransferase (sialyltransferase 1): st6gal1 (107090303); beta-galactoside alpha-2,6-sialyltransferase (sialyltransferase 2): st6gal2a (107096899).
- UDP-D-galactose + G13053 <=> UDP + G13054 (R09299, EC 2.4.1.-). Catalysed by beta-1,4-galactosyltransferase 1: b4galt1l (107082712), 107085956, 107094320, 107097868; beta-1,4-galactosyltransferase 2: b4galt2 (107081704); beta-1,4-galactosyltransferase 3: b4galt3 (107087046), si:dkey-199f5.8 (107094412).
- UDP-N-acetyl-D-glucosamine + [Protein]-L-serine <=> UDP + G12573 (R09304, EC 2.4.1.255). Catalysed by protein O-GlcNAc transferase: ogt.1 (107089044); EGF domain-specific O-GlcNAc transferase: eogt (107091495).
- UDP-D-glucose + [Protein]-L-serine <=> UDP + G13051 (R09315, EC 2.4.1.376). Catalysed by EGF-domain serine glucosyl/xylosyltransferase: poglut1 (107086895).
- UDP-D-glucose + G13052 <=> UDP + G10981 (R09316, EC 2.4.1.-). Catalysed by UDP-glucose:O-linked fucose beta-1,3-glucosyltransferase: b3glctb (107088125), b3glcta (107092091).
- UDP-D-xylose + G03532 <=> UDP + G10913 (R12637, EC 2.4.2.62). Catalysed by xylosyl alpha-1,3-xylosyltransferase: xxylt1 (107101869).

Other genes on the map:
- pofut4 (107089020): peptide-O-fucosyltransferase [K11257; EC 2.4.1.221]
